S-adenosyl-L-methionine biosynthesis in Mycolicibacterium brumae

Class: Amino-acid biosynthesis. Proteins placed by automatic annotation (unreviewed entries).

Sub-pathway: S-adenosyl-L-methionine from L-methionine
Step 1 of 1: methionine adenosyltransferase (EC 2.5.1.6). Genes: metK (CQY22_007385, A0A2G5PDW1)
  L-methionine + ATP + H2O = S-adenosyl-L-methionine + phosphate + diphosphate [RHEA:21080]
